MapMan bin: Protein homeostasis > autophagy > initiation complex
Species: Arabidopsis thaliana
Database: MapMan bin assignment (PLAZA 5.0)
Identifier: 19.3.1
Parent bin: Protein homeostasis > autophagy
Child terms with annotated genes: Protein homeostasis > autophagy > initiation complex > kinase component ATG1 (4); Protein homeostasis > autophagy > initiation complex > accessory component ATG13 (2); Protein homeostasis > autophagy > initiation complex > multifunctional scaffold component ATG11 (1); Protein homeostasis > autophagy > initiation complex > accessory component ATG101 (1)

Protein homeostasis > autophagy > initiation complex > kinase component ATG1 (4):
AT1G49180, AT2G37840, AT3G53930, AT3G61960

Protein homeostasis > autophagy > initiation complex > accessory component ATG13 (2):
AT3G18770, ATG13

Protein homeostasis > autophagy > initiation complex > multifunctional scaffold component ATG11 (1):
- AT4G30790 (autophagy-like protein)

Protein homeostasis > autophagy > initiation complex > accessory component ATG101 (1):
- AT5G66930 (meiotically up-regulated protein)
